# Tryptophan metabolism - Vibrio cholerae O1 O395
KEGG pathway vcr00380
Organism: Vibrio cholerae O1 O395 (Prokaryotes > Bacteria > other Gammaproteobacteria > Vibrio)
Derived from the reference map by orthology, which does not show that the pathway is active here.
Class: Metabolism > Amino acid metabolism

Reactions:
* L-Tryptophan => Indole. L-Tryptophan + H2O <=> Indole + Pyruvate + Ammonia (R00673, EC 4.1.99.1). Catalysed by tryptophanase: tnaA (VC395_A0154).
* 3-Hydroxyanthranilate => Cinnavalininate. 2 3-Hydroxyanthranilate + 4 Oxygen <=> Cinnavalininate + 2 Superoxide + 2 Hydrogen peroxide + 2 H+ (R02670, EC 1.11.1.21, 1.11.1.6). Catalysed by catalase: katB (VC395_1701); catalase-peroxidase: perA (VC395_1677).
* Indole-3-acetaldehyde => Indole-3-acetate. Indole-3-acetaldehyde + NAD+ + H2O <=> Indole-3-acetate + NADH + H+ (R02678, EC 1.2.1.3). Catalysed by aldehyde dehydrogenase (NAD+): aldA-1 (VC395_0836).
* 2-Oxoadipate => Glutaryl-CoA. 2-Oxoadipate + CoA + NAD+ <=> Glutaryl-CoA + CO2 + NADH + H+ (R01933, EC 1.2.1.-). Catalysed by dihydrolipoyl dehydrogenase: lpdA (VC395_2527), VC395_2751; 2-oxoglutarate dehydrogenase E2 component (dihydrolipoamide succinyltransferase): sucB (VC395_2201).
* Crotonoyl-CoA => (S)-3-Hydroxybutanoyl-CoA. (S)-3-Hydroxybutanoyl-CoA <=> Crotonoyl-CoA + H2O (R03026, EC 4.2.1.17). Catalysed by 3-hydroxyacyl-CoA dehydrogenase / enoyl-CoA hydratase / 3-hydroxybutyryl-CoA epimerase: yfcX (VC395_1061); 3-hydroxyacyl-CoA dehydrogenase / enoyl-CoA hydratase / 3-hydroxybutyryl-CoA epimerase / enoyl-CoA isomerase: fadB (VC395_0197).
* (S)-3-Hydroxybutanoyl-CoA => Acetoacetyl-CoA. (S)-3-Hydroxybutanoyl-CoA + NAD+ <=> Acetoacetyl-CoA + NADH + H+ (R01975, EC 1.1.1.35). Catalysed by 3-hydroxyacyl-CoA dehydrogenase / enoyl-CoA hydratase / 3-hydroxybutyryl-CoA epimerase: yfcX; 3-hydroxyacyl-CoA dehydrogenase / enoyl-CoA hydratase / 3-hydroxybutyryl-CoA epimerase / enoyl-CoA isomerase: fadB.
* Acetoacetyl-CoA => Acetyl-CoA. 2 Acetyl-CoA <=> CoA + Acetoacetyl-CoA (R00238, EC 2.3.1.9). Catalysed by acetyl-CoA C-acetyltransferase: VC395_A0622.
* 5-Hydroxyindoleacetaldehyde => 5-Hydroxyindoleacetate. 5-Hydroxyindoleacetaldehyde + NAD+ + H2O <=> 5-Hydroxyindoleacetate + H+ + NADH (R04903, EC 1.2.1.3). Catalysed by aldehyde dehydrogenase (NAD+): aldA-1.
